MapMan bin: Solute transport > primary active transport > ABC superfamily > ABC1 family > subfamily ABCD transporter
Species: Physcomitrium patens
Database: MapMan bin assignment (PLAZA 5.0)
Identifier: 24.1.3.1.3
Parent bin: Solute transport > primary active transport > ABC superfamily > ABC1 family

Genes assigned to this bin (7):
- LOC112278343 (uncharacterized LOC112278343)
- LOC112278787 (uncharacterized LOC112278787)
- LOC112282714 (ABC transporter D family member 2, chloroplastic)
- LOC112283866 (ABC transporter D family member 2, chloroplastic)
- LOC112291173 (uncharacterized LOC112291173)
- LOC112291375 (ABC transporter D family member 1)
- Pp3c17_11810
